Tricin biosynthesis

Organism: Brachypodium distachyon
Source: Plant Reactome R-BDI-9609573; GO: flavonoid biosynthetic process (GO:0009813)

Inferred computationally, by protein orthology, from the curated rice pathway; names of forms and residue numbers follow that pathway's proteins.

Part of: Secondary metabolism

Steps (the source gives no order; links and order are inferred where one step's product is used by another):

Step 1. Desaturation of Naringenin
naringenin + 2OG + O2 => apigenin + SUCCA + H2O + CO2
Location: cytosol
Catalysed by: LOC100841298, flavone synthase activity (EC 1.14.20.5)
Where:
  naringenin = (S)-naringenin
  2OG = 2-oxoglutarate(2-)
  SUCCA = succinate(2-)
Leads to: step 2

Step 2. Conversion of apigenein to luteolin
NADPH + apigenin + O2 => H2O + luteolin + NADP+
Location: cytosol
Leads to: step 3

Step 3. Conversion of luteolin to chrysoeriol
luteolin + AdoMet => Chrysoeriol + AdoHcy
Location: cytosol
Where:
  AdoMet = S-adenosyl-L-methionine zwitterion
  Chrysoeriol = 4',5,7-trihydroxy-3'-methoxyflavone
  AdoHcy = S-adenosyl-L-homocysteine zwitterion
Leads to: step 4

Step 4. Conversion of chrysoeriol to selgin
Chrysoeriol + O2 + NADPH => H2O + Selgin + NADP+
Location: cytosol
Catalysed by: Homologues of CYP75B4 [endoplasmic reticulum membrane], flavonoid 3'-monooxygenase activity (EC 1.14.14.82)
Where:
  Selgin = 3'-O-methyltricetin
  Homologues of CYP75B4 = any of LOC100844617, LOC100832738
Leads to: step 5

Step 5. Conversion of selgin to tricin
Selgin + AdoMet => Tricin + AdoHcy
Location: cytosol
Catalysed by: Homologues of ROMT-9, obsolete luteolin O-methyltransferase activity (EC 2.1.1.42)
Where:
  Tricin = 3',5'-di-O-methyltricetin
  Homologues of ROMT-9 = any of LOC100838607, LOC100833782, LOC100842290, LOC100838174

Participating genes (7): LOC100832738, LOC100833782, LOC100838174, LOC100838607, LOC100841298, LOC100842290, LOC100844617